Pathway: Propanoate metabolism - Gordonibacter pamelaeae
KEGG pathway gpa00640
Organism: Gordonibacter pamelaeae (Prokaryotes > Bacteria > Actinomycetota > Gordonibacter)
Derived from the reference map by orthology, which does not show that the pathway is active here.
Class: Metabolism > Carbohydrate metabolism

[Reactions]
- Oxaloacetate + Propanoyl-CoA <=> 2-Methylcitrate. 2-Methylcitrate + CoA <=> Propanoyl-CoA + Oxaloacetate + H2O (R00931, EC 2.3.3.5). Catalysed by 2-methylcitrate synthase: GPA_12090.
- (Z)-But-2-ene-1,2,3-tricarboxylate <=> (2S,3R)-3-Hydroxybutane-1,2,3-tricarboxylate. (2S,3R)-3-Hydroxybutane-1,2,3-tricarboxylate <=> (Z)-But-2-ene-1,2,3-tricarboxylate + H2O (R04425, EC 4.2.1.99). Catalysed by aconitate hydratase A / 2-methylisocitrate dehydratase: GPA_30180.
- Propanoyl-CoA => 2-Oxobutanoate. 2 Oxidized ferredoxin + 2-Oxobutanoate + CoA <=> 2 Reduced ferredoxin + Propanoyl-CoA + CO2 + 2 H+ (R01199, EC 1.2.7.1). Catalysed by pyruvate ferredoxin oxidoreductase alpha subunit: GPA_10320; pyruvate ferredoxin oxidoreductase beta subunit: GPA_10310; pyruvate ferredoxin oxidoreductase gamma subunit: GPA_10330.
- Acetyl-CoA => Malonyl-CoA. ATP + Acetyl-CoA + HCO3- <=> ADP + Orthophosphate + Malonyl-CoA (R00742, EC 6.4.1.2). Catalysed by acetyl-CoA carboxylase, biotin carboxylase subunit: GPA_07900, GPA_25930; acetyl-CoA carboxylase biotin carboxyl carrier protein: GPA_25920.
- 2-Hydroxybutanoic acid <=> 2-Oxobutanoate. 2-Hydroxybutanoic acid + NAD+ <=> 2-Oxobutanoate + NADH + H+ (R01000, EC 1.1.1.27). Catalysed by L-lactate dehydrogenase: GPA_06890.

[Compounds on the reference map, across all species]
Acetyl-CoA; Succinate; Thiamin diphosphate; Malonyl-CoA; Succinyl-CoA; beta-Alanine; Propanoyl-CoA; 2-Oxobutanoate; Glycerone phosphate; Propanoate; (S)-Lactate; 3-Oxopropanoate; (S)-Lactaldehyde; Propanal; Acrylic acid; Methylglyoxal; Propane-1,2-diol; (S)-Methylmalonyl-CoA; Propynoate; Lactoyl-CoA; Propenoyl-CoA; 3-Hydroxypropanoate; (R)-Methylmalonyl-CoA; Methylmalonate; 2-Methylcitrate; beta-Alanyl-CoA; Propanoyl phosphate; (Z)-But-2-ene-1,2,3-tricarboxylate; (2S,3R)-3-Hydroxybutane-1,2,3-tricarboxylate; Hydroxyacetone; 3-Hydroxypropionyl-CoA; Propane-1-ol; Propionyladenylate; 2-Hydroxybutanoic acid; 3-Oxopropionyl-CoA; (S)-Methylmalonate semialdehyde; Enzyme N6-(lipoyl)lysine; Enzyme N6-(dihydrolipoyl)lysine; 2-(alpha-Hydroxypropyl)thiamine diphosphate; Enzyme N6-(S-propyldihydrolipoyl)lysine; 2-Methyl-trans-aconitate

[Related pathways]
- Glycolysis / Gluconeogenesis; Citrate cycle (TCA cycle); Glycine, serine and threonine metabolism; Cysteine and methionine metabolism; Valine, leucine and isoleucine degradation; beta-Alanine metabolism; Pyruvate metabolism; C5-Branched dibasic acid metabolism; Pantothenate and CoA biosynthesis
